Organism: Senna tora. Proteins placed by automatic annotation (unreviewed entries).

Sub-pathway: 2-dehydro-3-deoxy-D-gluconate from pectin
Step 1 of 5: pectinesterase (EC 3.1.1.11). Genes: G2W53_042129 (A0A834SFN5), G2W53_044079 (A0A834SIT9), G2W53_043497 (A0A834SIZ3), G2W53_044080 (A0A834SJQ3), G2W53_043982 (A0A834SJS2), G2W53_043469 (A0A834SKS4), G2W53_044189 (A0A834SLY3), G2W53_035387 (A0A834SRI4), G2W53_035390 (A0A834SRM5), G2W53_036918 (A0A834STR4), G2W53_035395 (A0A834SVP4), G2W53_044190 (A0A834SWX7), G2W53_032113 (A0A834SXE9), G2W53_039505 (A0A834T1F0), G2W53_034862 (A0A834T409), G2W53_030660 (A0A834T9G6), G2W53_023536 (A0A834TAM5), G2W53_023581 (A0A834TAR2), G2W53_023641 (A0A834TAX0), G2W53_023640 (A0A834TBG2), G2W53_023392 (A0A834TBR0), G2W53_022951 (A0A834TNM8), G2W53_019582 (A0A834TTX7), G2W53_013004 (A0A834U1C6), G2W53_013043 (A0A834U1Y8), G2W53_044063 (A0A834W0R2), G2W53_043987 (A0A834W3Y9), G2W53_035396 (A0A834W4W2), G2W53_038985 (A0A834W7I3), G2W53_027934 (A0A834W878), G2W53_036839 (A0A834W928), G2W53_027935 (A0A834WCC6), G2W53_027933 (A0A834WE77), G2W53_027880 (A0A834WGF0), G2W53_016529 (A0A834WJE9), G2W53_016530 (A0A834WN28), G2W53_011145 (A0A834X177), G2W53_011355 (A0A834X1I7), G2W53_011223 (A0A834X1K8), G2W53_011353 (A0A834X206), G2W53_011707 (A0A834X3F0), G2W53_002955 (A0A834XA29), G2W53_000590 (A0A834XE09), G2W53_001730 (A0A834XG20), G2W53_001740 (A0A834XI32), G2W53_000593 (A0A834XI62), G2W53_001727 (A0A834XJ61), G2W53_006083 (A0A835CDK9), G2W53_006082 (A0A835CEG2), G2W53_002957 (A0A835CFV5), G2W53_006084 (A0A835CG54), G2W53_008572 (A0A835CH81), G2W53_001731 (A0A835CIT9), G2W53_000071 (A0A835CJ46)
  [(1->4)-alpha-D-galacturonosyl methyl ester](n) + n H2O = [(1->4)-alpha-D-galacturonosyl](n) + n methanol + n H(+) [RHEA:22380]

Not placed at a step:
Member: 6-phosphofructokinase (EC 2.7.1.11). Genes: PFK (G2W53_011229, A0A835CCU0)
  beta-D-fructose 6-phosphate + ATP = beta-D-fructose 1,6-bisphosphate + ADP + H(+) [RHEA:16109]
Other members. Genes: G2W53_040691 (A0A834SCP0), G2W53_042054 (A0A834SFL5), G2W53_042057 (A0A834SGQ2), G2W53_035913 (A0A834SRH4), G2W53_036500 (A0A834SU28), G2W53_032349 (A0A834SVR9), G2W53_028527 (A0A834T3J1), G2W53_023582 (A0A834TAC4), G2W53_028528 (A0A834TCH0), G2W53_025132 (A0A834TEN8), G2W53_024124 (A0A834TJJ2), G2W53_021927 (A0A834TKC3), G2W53_021952 (A0A834TKG0), G2W53_021961 (A0A834TLW4), G2W53_023033 (A0A834TNV2), G2W53_021748 (A0A834TTC9), G2W53_019972 (A0A834TUK9), G2W53_042051 (A0A834VZM2), G2W53_043639 (A0A834W047), G2W53_038160 (A0A834W6I0), G2W53_029972 (A0A834WCF9), G2W53_029930 (A0A834WE55), G2W53_025133 (A0A834WG60), G2W53_027805 (A0A834WGD1), G2W53_024941 (A0A834WHE9), G2W53_021980 (A0A834WLK9), G2W53_016860 (A0A834WNE1), G2W53_021933 (A0A834WNS8), G2W53_013670 (A0A834WQX9), G2W53_011224 (A0A834X2C9), G2W53_005880 (A0A834X2R8), G2W53_005881 (A0A834X3P6), G2W53_002901 (A0A834XAA7), G2W53_000615 (A0A834XFW0), G2W53_008343 (A0A835CEJ6), G2W53_002958 (A0A835CI07)

Pathway: pectin degradation (glycan metabolism) in Senna tora.
